Protein homeostasis > ubiquitin-proteasome system > ubiquitin-fold protein conjugation > ubiquitin conjugation (ubiquitylation) > polyubiquitination > Ubc13-Uev1 conjugating E2 complex
Allium sativum, MapMan bin assignment (PLAZA 5.0)

Identifier: 19.2.2.1.5.1
Parent bin: Protein homeostasis > ubiquitin-proteasome system > ubiquitin-fold protein conjugation > ubiquitin conjugation (ubiquitylation) > polyubiquitination
Child terms with annotated genes: Protein homeostasis > ubiquitin-proteasome system > ubiquitin-fold protein conjugation > ubiquitin conjugation (ubiquitylation) > polyubiquitination > Ubc13-Uev1 conjugating E2 complex > component Ubc13 (2); Protein homeostasis > ubiquitin-proteasome system > ubiquitin-fold protein conjugation > ubiquitin conjugation (ubiquitylation) > polyubiquitination > Ubc13-Uev1 conjugating E2 complex > component Uev1 (5)

Protein homeostasis > ubiquitin-proteasome system > ubiquitin-fold protein conjugation > ubiquitin conjugation (ubiquitylation) > polyubiquitination > Ubc13-Uev1 conjugating E2 complex > component Ubc13 (2):
- Asa4G00392
- Asa2G01450

Protein homeostasis > ubiquitin-proteasome system > ubiquitin-fold protein conjugation > ubiquitin conjugation (ubiquitylation) > polyubiquitination > Ubc13-Uev1 conjugating E2 complex > component Uev1 (5):
Asa0G02565 Asa8G05744 Asa7G05189 Asa3G00930 Asa3G01549
